Folate biosynthesis in Saccharomyces cerevisiae S288C
Subsystem of mitoYeastGEM (mitoYeast-GEM), a genome-scale metabolic model of Saccharomyces cerevisiae S288C. It holds 12 reactions and 9 genes.

reaction | equation | compartment | EC | gene rule | PMID
r_0066: 4-amino-4-deoxychorismate synthase | chorismate + L-glutamine => 4-amino-4-deoxychorismate + L-glutamate | cytoplasm | 2.6.1.85 | ABZ1 | -
r_0346: dihydrofolate synthase | 7,8-dihydropteroate + ATP + L-glutamate => ADP + dihydrofolic acid + H+ + phosphate | cytoplasm | 6.3.2.12 | FOL3 | -
r_0344: dihydrofolate reductase | dihydrofolic acid + H+ + NADPH => NADP(+) + THF | cytoplasm | 1.5.1.3 | DFR1 | -
r_1031: tetrahydrofolate:L-glutamate gamma-ligase (ADP-forming) | ATP + L-glutamate + THF <=> 5,6,7,8-tetrahydrofolyl-L-glutamic acid + ADP + H+ + phosphate | cytoplasm | 6.3.2.17 | RMA1 or MET7 | -
r_0345: dihydrofolate reductase | dihydrofolic acid + H+ + NADPH => NADP(+) + THF | mitochondrion | 1.5.1.3 | DFR1 | -
r_0347: dihydroneopterin aldolase | 7,8-dihydroneopterin => 2-amino-6-(hydroxymethyl)-7,8-dihydropteridin-4-ol + glycolaldehyde | mitochondrion | 2.5.1.15, 2.7.6.3, 4.1.2.25 | FOL1 | -
r_0017: 2-amino-4-hydroxy-6-hydroxymethyldihydropteridine diphosphokinase | 2-amino-6-(hydroxymethyl)-7,8-dihydropteridin-4-ol + ATP => (2-amino-4-hydroxy-7,8-dihydropteridin-6-yl)methyl trihydrogen diphosphate + AMP + H+ | mitochondrion | 2.5.1.15, 2.7.6.3, 4.1.2.25 | FOL1 | -
r_0351: dihydropteroate synthase | (2-amino-4-hydroxy-7,8-dihydropteridin-6-yl)methyl trihydrogen diphosphate + 4-aminobenzoate => 7,8-dihydropteroate + diphosphate | mitochondrion | 2.5.1.15, 2.7.6.3, 4.1.2.25 | FOL1 | -
r_0350: dihydropteroate synthase | 2-amino-6-(hydroxymethyl)-7,8-dihydropteridin-4-ol + 4-aminobenzoate => 7,8-dihydropteroate + H2O | mitochondrion | 2.5.1.15, 2.7.6.3, 4.1.2.25 | FOL1 | -
r_0524: GTP cyclohydrolase I | GTP + H2O => 7,8-dihydroneopterin 3'-triphosphate + formate + H+ | cytoplasm | 3.5.4.16 | FOL2 | -
r_0188: alkaline phosphatase (dihydroneopterin) | 7,8-dihydroneopterin 3'-triphosphate + 3 H2O => 7,8-dihydroneopterin + 2 H+ + 3 phosphate | cytoplasm | 3.1.3.1, 3.1.3.54, 3.1.7.6 | PHO8 | -
r_0525: GTP cyclohydrolase II | GTP + 3 H2O => 2,5-diamino-4-hydroxy-6-(5-phosphoribosylamino)pyrimidine + diphosphate + formate + 2 H+ | cytoplasm | 3.5.4.25 | RIB1 | -

Genes: FOL1, ABZ1, PHO8, DFR1, FOL3, FOL2, RIB1, RMA1, MET7